S-adenosyl-L-methionine biosynthesis in Vireo altiloquus

Class: Amino-acid biosynthesis. Proteins placed by automatic annotation (unreviewed entries).

Sub-pathway: S-adenosyl-L-methionine from L-methionine
Step 1 of 1: methionine adenosyltransferase (EC 2.5.1.6). Genes: Mat1a (VIRALT_R13061, A0A7K5L6S8), Mat2a (VIRALT_R09417, A0A7K5LAS5)
  L-methionine + ATP + H2O = S-adenosyl-L-methionine + phosphate + diphosphate [RHEA:21080]

Not placed at a step:
Other members. Genes: Mat2b (VIRALT_R10247, A0A7K5L9T7)
